A KEGG organism pathway
Organism: Pogonomyrmex barbatus (red harvester ant) (Eukaryotes > Animals > Insects > Hymenoptera)
Genes are placed on KEGG's reference pathway by orthology. The organism may not use every step.

Interactions and regulation (reference wiring, genes placed by orthology)
Key: -> activation, -| inhibition, => induced expression, =| repressed expression, --- binding, -+- dissociation, ..> indirect effect, -/- lost interaction, ... state change.
ds/105427518 [DCHS1_2] -> the complex of 105422801 [WWC1] + Mer (indirect effect)
ft -> the complex of 105422801 [WWC1] + Mer (indirect effect)
105428732 [CSNK1E] -> the complex of 105422801 [WWC1] + Mer (indirect effect)
105422801 [WWC1] -> the complex of 105429146 [SAV1] + hpo (indirect effect)
Rassf -| hpo
hpo -> wts; mats (phosphorylation)
wts -| yki (phosphorylation)
jub -| 105429146 [SAV1]; wts
yki --- scalloped
ds/105427518 [DCHS1_2] -> the complex of 105422801 [WWC1] + Mer + 105430461 [EX] (indirect effect)
ft -> the complex of 105422801 [WWC1] + Mer + 105430461 [EX] (indirect effect)
105428732 [CSNK1E] -> the complex of 105422801 [WWC1] + Mer + 105430461 [EX] (indirect effect)
105422801 [WWC1] -> the complex of 105429146 [SAV1] + hpo (indirect effect)
wts -| yki

Genes
ds (105427517): protein dachsous [K16507]
105427518: protein dachsous-like [K16507]
ft (105427869): cadherin-related tumor suppressor [K16669]
105428732: casein kinase I isoform delta-A-like [K08960; EC 2.7.11.1]
Mer (105426024): merlin [K16684]
105422801: protein kibra-like [K16685]
hpo (105425238): LOW QUALITY PROTEIN: serine/threonine-protein kinase 3 [K04412]
105429146: scaffold protein salvador isoform X1 [K16686]
wts (105433626): serine/threonine-protein kinase Warts [K08791; EC 2.7.11.1]
mats (105425862): MOB kinase activator-like 1 [K06685]
jub (105422862): LIM domain-containing protein jub [K16682]
yki (105434297): transcriptional coactivator YAP1 [K16687]
scalloped (105422773): LOW QUALITY PROTEIN: transcriptional enhancer factor TEF-1 [K09448]
105430461: protein expanded [K16683]
Rassf (105425338): uncharacterized protein LOC105425338 [K09851]

Name of this pathway: Hippo signaling pathway - multiple species - Pogonomyrmex barbatus (red harvester ant)
KEGG pathway pbar04392
Class: Environmental Information Processing > Signal transduction
